# Protein processing in endoplasmic reticulum - Caenorhabditis elegans (nematode)
KEGG pathway cel04141
Organism: Caenorhabditis elegans (nematode) (Eukaryotes > Animals > other Ecdysozoa > Nematodes)
The steps and any description are KEGG's general ones. This genome's genes are matched to them by orthology.
Class: Genetic Information Processing > Folding, sorting and degradation

The endoplasmic reticulum (ER) is a subcellular organelle where proteins are folded with the help of lumenal chaperones. Newly synthesized peptides enter the ER via the sec61 pore and are glycosylated. Correctly folded proteins are packaged into transport vesicles that shuttle them to the Golgi complex. Misfolded proteins are retained within the ER lumen in complex with molecular chaperones. Proteins that are terminally misfolded bind to BiP and are directed toward degradation through the proteasome in a process called ER-associated degradation (ERAD). Accumulation of misfolded proteins in the ER causes ER stress and activates a signaling pathway called the unfolded protein response (UPR). In certain severe situations, however, the protective mechanisms activated by the UPR are not sufficient to restore normal ER function and cells die by apoptosis.

## Interactions and regulation (reference wiring, genes placed by orthology)
  npp-20 binds sec-23/sec-24.1/sec-24.2 and sar-1.
  sec-12 activates sar-1.
  ero-1 activates pdi-2 group (pdi-2, pdi-1, C14B9.2, pdi-6, Y49E10.4).
  Y54G2A.18 binds the complex of trap-1 group (trap-1, trap-2, trap-3, trap-4) + sec-61.A/sec-61.B/sec-61.G.
  ubxn-1 group (ubxn-1, ubxn-4, ubxn-6, ubxn-2) binds cdc-48.1/cdc-48.2.
  npl-4.1/npl-4.2 binds cdc-48.1/cdc-48.2 and ufd-1.
  pek-1 activates eif-2alpha by phosphorylation.
  pek-1 activates skn-1.
  eif-2alpha activates atf-4.
  ire-1 activates xbp-1.
  nsy-1 activates mek-1.
  mek-1 activates jnk-1/kgb-1/kgb-2.

## Genes
  dnj-1 (CELE_B0035.14): DnaJ homolog subfamily B member 1 [K09518]
  pdi-6 (CELE_B0403.4): Protein disulfide-isomerase A6 homolog [K09584; EC 5.3.4.1]
  jnk-1 (CELE_B0478.1): Stress-activated protein kinase jnk-1 [K04440; EC 2.7.11.24]
  ufd-3 (CELE_C05C10.6): Ubiquitin fusion degradation protein 3 homolog [K14018]
  cdc-48.1 (CELE_C06A1.1): Transitional endoplasmic reticulum ATPase homolog 1 [K13525]
  skr-17 (CELE_C06A8.4): Skp1-related protein [K03094]
  pdi-2 (CELE_C07A12.4): Protein disulfide-isomerase 2 [K09580; EC 5.3.4.1]
  hsp-70 (CELE_C12C8.1): Heat shock protein 70 [K03283]
  pdi-1 (CELE_C14B1.1): Protein disulfide-isomerase 1 [K09580; EC 5.3.4.1]
  C14B9.2 (CELE_C14B9.2): putative protein disulfide-isomerase A4 [K09582; EC 5.3.4.1]
  hsp-3 (CELE_C15H9.6): Heat shock 70 kDa protein C [K09490; EC 5.6.1.10]
  rnf-5 (CELE_C16C10.7): RING-type E3 ubiquitin transferase [K10666; EC 2.3.2.27]
  C18E9.2 (CELE_C18E9.2): Translocation protein SEC62 [K12275]
  tram-1 (CELE_C24F3.1): Translocating chain-associated membrane protein [K14010]
  hsp-110 (CELE_C30C11.4): Heat shock protein 110 [K09485]
  ire-1 (CELE_C41C4.4): Serine/threonine-protein kinase [K08852; EC 2.7.11.1, 3.1.26.-]
  cdc-48.2 (CELE_C41C4.8): Transitional endoplasmic reticulum ATPase homolog 2 [K13525]
  skr-16 (CELE_C42D4.6): Skp1-related protein [K03094]
  C47E12.3 (CELE_C47E12.3): alpha-1,2-Mannosidase [K10084]
  hsp-90 (CELE_C47E8.5): Heat shock protein 90 [K04079]
  skr-12 (CELE_C52D10.6): Skp1-related protein [K03094]
  skr-9 (CELE_C52D10.7): Skp1-related protein [K03094]
  skr-13 (CELE_C52D10.8): Skp1-related protein [K03094]
  skr-8 (CELE_C52D10.9): Skp1-related protein [K03094]
  mans-2 (CELE_C52E4.5): Mannosyl-oligosaccharide 1,2-alpha-mannosidase C52E4.5 [K01230; EC 3.2.1.113]
  dnj-7 (CELE_C55B6.2): J domain-containing protein [K09523]
  ubc-6 (CELE_D1022.1): UBC core domain-containing protein [K10578; EC 2.3.2.23]
  mans-1 (CELE_D2030.1): alpha-1,2-Mannosidase [K01230; EC 3.2.1.113]
  cul-1 (CELE_D2045.6): Cullin-1 [K03347]
  F10C2.5 (CELE_F10C2.5): alpha-1,2-Mannosidase [K10085]
  F11F1.1 (CELE_F11F1.1): DUF148 domain-containing protein [K03283]
  sec-24.1 (CELE_F12F6.6): Protein transport protein Sec24C [K14007]
  mogs-1 (CELE_F13H10.4): Mannosyl-oligosaccharide glucosidase [K01228; EC 3.2.1.106]
  ubql-1 (CELE_F15C11.2): Ubiquilin [K04523]
  ufd-1 (CELE_F19B6.2): Ubiquitin fusion degradation protein 1 homolog [K14016]
  ubxn-1 (CELE_F23C8.4): UBX domain-containing protein 1 [K24348]
  cup-2 (CELE_F25D7.1): Derlin-1 [K11519]
  hsp-1 (CELE_F26D10.3): Heat shock protein hsp-1 [K03283]
  hrdl-1 (CELE_F26E4.11): E3 ubiquitin-protein ligase hrd-like protein 1 [K10636; EC 2.3.2.36]
  atx-3 (CELE_F28F8.6): Ataxin-3 homolog [K11863; EC 3.4.22.-]
  sec-61.G (CELE_F32D8.6): Protein transport protein Sec61 subunit gamma [K07342]
  dnj-12 (CELE_F39B2.10): DNaJ domain (prokaryotic heat shock protein) [K09502]
  aagr-3 (CELE_F40F9.6): Gal_mutarotas_2 domain-containing protein [K05546; EC 3.2.1.207]
  hsp-4 (CELE_F43E2.8): Endoplasmic reticulum chaperone BiP homolog [K09490; EC 5.6.1.10]
  F44E5.4 (CELE_F44E5.4): Heat shock protein 70 [K03283]
  F44E5.5 (CELE_F44E5.5): Heat shock protein 70 [K03283]
  skr-3 (CELE_F44G3.6): Skp1-related protein [K03094]
  sel-1 (CELE_F45D3.5): S5 DRBM domain-containing protein [K14026]
  atf-6 (CELE_F45E6.2): Transcription factor atf-6 homolog [K09054]
  skr-2 (CELE_F46A9.4): Skp1-related protein [K03094]
  skr-1 (CELE_F46A9.5): Skp1-related protein [K03094]
  pek-1 (CELE_F46C3.1): Eukaryotic translation initiation factor 2-alpha kinase pek-1 [K08860; EC 2.7.11.1]
  skr-5 (CELE_F47H4.10): Skp1-related protein [K03094]
  uggt-1 (CELE_F48E3.3): UDP-Glucose Glycoprotein glucosylTransferase [K11718; EC 2.4.1.-]
  aagr-4 (CELE_F52D1.1): Glycoside hydrolase family 31 N-terminal domain-containing protein [K05546; EC 3.2.1.207]
  skr-15 (CELE_F54D10.1): Skp1-related protein [K03094]
  F54F2.9 (CELE_F54F2.9): Uncharacterized protein [K09521]
  sel-11 (CELE_F55A11.3): E3 ubiquitin-protein ligase hrd-1 [K10601; EC 2.3.2.27]
  marc-6 (CELE_F55A3.1): RING-CH-type domain-containing protein [K10661; EC 2.3.2.27]
  skr-18 (CELE_F56B3.12): Skp1-related protein [K03094]
  png-1 (CELE_F56G4.5): Peptide-N(4)-(N-acetyl-beta- glucosaminyl)asparagine amidase [K01456; EC 3.5.1.52]
  dad-1 (CELE_F57B10.10): Dolichyl-diphosphooligosaccharide--protein glycosyltransferase subunit dad-1 [K12668]
  bag-1 (CELE_F57B10.11): BAG family molecular chaperone regulator 1 [K09555]
  ubc-7 (CELE_F58A4.10): putative ubiquitin-conjugating enzyme E2 7 [K10575; EC 2.3.2.23]
  nsy-1 (CELE_F59A6.1): Mitogen-activated protein kinase kinase kinase nsy-1 [K04426; EC 2.7.11.25]
  npl-4.1 (CELE_F59E12.4): Nuclear protein localization protein 4 homolog 1 [K14015]
  npl-4.2 (CELE_F59E12.5): Nuclear protein localization protein 4 homolog 2 [K14015]
  ubxn-6 (CELE_H06H21.6): UBX domain-containing protein 6 [K14011]
  pdi-3 (CELE_H06O01.1): Protein disulfide-isomerase [K08056; EC 5.3.4.1]
  unc-23 (CELE_H14N18.1): BAG domain-containing protein [K09556]
  sec-12 (CELE_K02B12.3): WD_REPEATS_REGION domain-containing protein [K14003]
  dnj-14 (CELE_K02G10.8): J domain-containing protein [K09525]
  ile-1 (CELE_K07A1.8): L-type lectin-like domain-containing protein [K10080]
  mek-1 (CELE_K08A8.1): Dual specificity mitogen-activated protein kinase kinase mek-1 [K04431; EC 2.7.12.2]
  pdr-1 (CELE_K08E3.7): E3 ubiquitin-protein ligase parkin [K04556; EC 2.3.2.31]
  cul-6 (CELE_K08E7.7): Cullin-6 [K03347]
  skr-21 (CELE_K08H2.1): SKP1 component POZ domain-containing protein [K03094]
  ostd-1 (CELE_M01A10.3): Dolichyl-diphosphooligosaccharide--protein glycosyltransferase subunit 2 [K12667]
  let-70 (CELE_M7.1): Ubiquitin-conjugating enzyme E2 2 [K06689; EC 2.3.2.23]
  skr-19 (CELE_R12H7.3): Skp1-related protein [K03094]
  skr-20 (CELE_R12H7.5): Skp1-related protein [K03094]
  der-2 (CELE_R151.6): Derlin-2 [K13989]
  xbp-1 (CELE_R74.3): X-box-binding protein 1 [K09027]
  mans-3 (CELE_T03G11.4): alpha-1,2-Mannosidase [K23741; EC 3.2.1.209]
  atf-4 (CELE_T04C10.4): Transcription factor atf-4 homolog [K04374]
  ile-2 (CELE_T04G9.3): L-type lectin-like domain-containing protein [K10082]
  trap-2 (CELE_T04G9.5): Translocon-associated protein subunit beta [K13250]
  dnj-19 (CELE_T05C3.5): DNaJ domain (prokaryotic heat shock protein) [K09503]
  enpl-1 (CELE_T05E11.3): Endoplasmin homolog [K09487]
  ufd-2 (CELE_T05H10.5): Ubiquitin conjugation factor E4 ufd-2 [K10597; EC 2.3.2.27]
  kgb-1 (CELE_T07A9.3): GLH-binding kinase 1 [K04440; EC 2.7.11.24]
  ostb-1 (CELE_T09A5.11): Dolichyl-diphosphooligosaccharide--protein glycosyltransferase 48 kDa subunit [K12670]
  chn-1 (CELE_T09B4.10): U-box domain-containing protein [K09561; EC 2.3.2.27]
  stt-3 (CELE_T12A2.2): Dolichyl-diphosphooligosaccharide--protein glycosyltransferase subunit stt-3 [K07151; EC 2.4.99.18]
  T14G8.3 (CELE_T14G8.3): Hypoxia up-regulated protein 1 [K09486]
  dnj-20 (CELE_T15H9.7): DnaJ homolog dnj-20 [K09517]
  skn-1 (CELE_T19E7.2): Protein skinhead-1 [K05638]
  ribo-1 (CELE_T22D1.4): Dolichyl-diphosphooligosaccharide--protein glycosyltransferase subunit 1 [K12666]
  T24H7.2 (CELE_T24H7.2): Hypoxia up-regulated protein 1 [K09486]
  skr-10 (CELE_Y105C5B.13): Skp1-related protein [K03094]
  Y105E8A.2 (CELE_Y105E8A.2): MRH domain-containing protein [K14008]
  ero-1 (CELE_Y105E8B.8): Endoplasmic oxidoreductin [K10950; EC 1.8.4.-]
  ubc-26 (CELE_Y110A2AM.3): UBC core domain-containing protein [K04554; EC 2.3.2.23]
  ubc-15 (CELE_Y110A2AR.2): UBC core domain-containing protein [K04554; EC 2.3.2.23]
  sec-23 (CELE_Y113G7A.3): Protein transport protein SEC23 [K14006]
  eif-2alpha (CELE_Y37E3.10): Eukaryotic translation initiation factor 2 subunit 1 [K03237]
  skr-6 (CELE_Y37H2C.2): Skp1_POZ domain-containing protein [K03094]
  crt-1 (CELE_Y38A10A.5): Calreticulin [K08057]
  trap-3 (CELE_Y38F2AR.2): Translocon-associated protein subunit gamma [K13251]
  sec-61.B (CELE_Y38F2AR.9): Protein transport protein Sec61 subunit beta [K09481]
  skr-7 (CELE_Y47D7A.1): Skp1-related protein [K03094]
  skr-14 (CELE_Y47D7A.8): Skp1-related protein [K03094]
  dnj-27 (CELE_Y47H9C.5): DnaJ homolog subfamily C member 10 [K09530; EC 1.8.4.-]
  Y49E10.4 (CELE_Y49E10.4): protein disulfide-isomerase [K09584; EC 5.3.4.1]
  dnj-28 (CELE_Y54E10BL.4): J domain-containing protein [K09523]
  Y54G2A.18 (CELE_Y54G2A.18): Endoplasmic reticulum transmembrane protein [K14009]
  Y56A3A.2 (CELE_Y56A3A.2): Membrane-bound transcription factor site-2 protease [K07765; EC 3.4.24.85]
  trap-4 (CELE_Y56A3A.21): Translocon-associated protein subunit delta [K04571]
  tmem-258 (CELE_Y57E12AM.1): Transmembrane protein 258 [K26502]
  sec-61.A (CELE_Y57G11C.15): Translocon Sec61/SecY plug domain-containing protein [K10956]
  skr-4 (CELE_Y60A3A.18): Skp1-related protein [K03094]
  dnj-29 (CELE_Y63D3A.6): J domain-containing protein [K09540]
  trap-1 (CELE_Y71F9AM.6): Translocon-associated protein subunit alpha [K13249]
  npp-20 (CELE_Y77E11A.13): Protein SEC13 homolog [K14004]
  ubc-14 (CELE_Y87G2A.9): UBC core domain-containing protein [K04555; EC 2.3.2.23]
  ubxn-2 (CELE_Y94H6A.9): UBX domain-containing protein 2 [K14012]
  mans-4 (CELE_ZC410.3): alpha-1,2-Mannosidase [K01230; EC 3.2.1.113]
  kgb-2 (CELE_ZC416.4): Stress-activated protein kinase JNK [K04440; EC 2.7.11.24]
  ZC506.1 (CELE_ZC506.1): alpha-1,2-Mannosidase [K10086]
  sec-24.2 (CELE_ZC518.2): uncharacterized protein [K14007]
  ZK1307.8 (CELE_ZK1307.8): Glucosidase 2 subunit beta [K08288]
  sar-1 (CELE_ZK180.4): GTP-binding protein SAR1 [K07953; EC 3.6.5.-]
  rad-23 (CELE_ZK20.3): UV excision repair protein RAD23 [K10839]
  rbx-1 (CELE_ZK287.5): RING-box protein 1 [K03868; EC 2.3.2.32]
  ubxn-4 (CELE_ZK353.8): UBX domain-containing protein 4 [K24348]
  cnx-1 (CELE_ZK632.6): Calnexin [K08054]
  ZK686.3 (CELE_ZK686.3): putative dolichyl-diphosphooligosaccharide--protein glycosyltransferase subunit 3 [K19478]
